MapMan bin: Lipid metabolism > lipid degradation > sphingolipid degradation > ceramidase activities > alkaline ceramidase (TOD1)
Species: Gossypium hirsutum
Database: MapMan bin assignment (PLAZA 5.0)
Identifier: 5.7.5.2.3
Parent bin: Lipid metabolism > lipid degradation > sphingolipid degradation > ceramidase activities

Genes assigned to this bin (2):
- Gohir.A10G040600
- Gohir.D10G041400
